MapMan bin: Cell cycle organisation > organelle division > plastid division > FtsZ prokaryotic-tubulin filaments > component FtsZ2
Species: Coffea canephora
Database: MapMan bin assignment (PLAZA 5.0)
Identifier: 13.6.1.1.2
Parent bin: Cell cycle organisation > organelle division > plastid division > FtsZ prokaryotic-tubulin filaments

Genes assigned to this bin (1):
- Cc06_g05700
